Organism: Glycine max
Source: MapMan bin assignment (MapMan store resource 533)

Genes assigned to this bin (2):
- LOC100780618 (ABC transporter B family member 19)
- LOC100797124 (ABC transporter B family member 19)

MapMan bin: Phytohormone action > auxin > transport > auxin efflux transporter (ABCB19)
Identifier: 11.2.4.3
Parent bin: Phytohormone action > auxin > transport
